MapMan bin: Chromatin organisation > post-translational histone modification > histone acetylation > NuA4 histone acetyltransferase complex > helicase component RVB
Species: Musa acuminata
Database: MapMan bin assignment (PLAZA 5.0)
Identifier: 12.3.1.1.4
Parent bin: Chromatin organisation > post-translational histone modification > histone acetylation > NuA4 histone acetyltransferase complex

Genes assigned to this bin (4):
Ma02_g17890, Ma04_g37070, Ma02_g08770, Ma01_g06870
